Path2Models BMID000000140817: Valine, leucine and isoleucine degradation
Organism: Pseudomonas brassicacearum (strain NFM421)
35 reactions and 46 genes.
The model assigns no subsystems; reactions are grouped by the KEGG pathway of their KEGG reaction, so a group may be only a fragment of its pathway. Arrows are two-way because the pipeline did not curate directions.

1. succinyl-CoA:acetoacetate CoA-transferase (MNXR3946_i), EC 2.8.3.5
   acetoacetate + succinyl-CoA(5-) <=> acetoacetyl-CoA(4-) + succinate(2-)  (intracellular)
   Genes: PSEBR_a1905 or PSEBR_a1906

2. Acetyl-CoA:acetyl-CoA C-acetyltransferase (MNXR341_i), EC 2.3.1.16, 2.3.1.9
   CoA + acetoacetyl-CoA(4-) <=> 2 acetyl-CoA(4-)  (intracellular)
   Genes: PSEBR_a1530 or PSEBR_a1904 or PSEBR_a2061 or PSEBR_a2321 or PSEBR_a2937 or PSEBR_a4006 or PSEBR_a652

3. acetyl-CoA:acetoacetyl-CoA C-acetyltransferase (thioester-hydrolysing, carboxymethyl-forming) (MNXR2982_i), EC 2.3.3.10, 4.1.3.5
   H(+) + CoA + (3S)-3-hydroxy-3-methylglutaryl-CoA(5-) <=> acetoacetyl-CoA(4-) + H2O + acetyl-CoA(4-)  (intracellular)
   Genes: PSEBR_a2322

4. (S)-3-hydroxy-3-methylglutaryl-CoA acetoacetate-lyase (acetyl-CoA-forming) (MNXR2984_i), EC 4.1.3.4
   acetoacetate + acetyl-CoA(4-) <=> (3S)-3-hydroxy-3-methylglutaryl-CoA(5-)  (intracellular)
   Genes: PSEBR_a1847

5. (S)-3-Hydroxy-3-methylglutaryl-CoA hydro-lyase (trans-3-methylglutaconyl-CoA-forming) (MNXR31881_i), EC 4.2.1.18
   H2O + 3-methylglutaconyl-CoA <=> (3S)-3-hydroxy-3-methylglutaryl-CoA(5-)  (intracellular)
   Genes: PSEBR_a1843

6. acetyl-CoA:propanoyl-CoA 2-C-acetyltransferase (MNXR342_i), EC 2.3.1.16, 2.3.1.9
   CoA + 2-methylacetoacetyl-CoA(4-) <=> acetyl-CoA(4-) + propionyl-CoA(4-)  (intracellular)
   Genes: PSEBR_a1748

7. (S)-Methylmalonate semialdehyde:NAD+ oxidoreductase (CoA-propanoylating) (MNXR3609_i), EC 1.2.1.27
   CoA + NAD(+) + (S)-methylmalonate semialdehyde <=> NADH(2-) + CO(2) + propionyl-CoA(4-)  (intracellular)
   Genes: PSEBR_a3353 or PSEBR_a681 or PSEBR_a689

8. R07603 (MNXR60447_i), EC 1.2.4.4
   2 H(+) + (S)-3-methyl-2-oxovalerate + Thiamine diphosphate <=> CO(2) + 2-Methyl-1-hydroxybutyl-TPP  (intracellular)
   Genes: PSEBR_a3378 or PSEBR_a3379 or PSEBR_a3380 or PSEBR_a3381 or PSEBR_a4138 or PSEBR_a5619

9. R07604 (MNXR60448_i), EC 1.2.4.4
   H(+) + [Dihydrolipoyllysine-residue (2-methylpropanoyl)transferase] S-(2-methylbutanoyl)dihydrolipoyllysine + Thiamine diphosphate <=> 2-Methyl-1-hydroxybutyl-TPP + Enzyme N6-(lipoyl)lysine  (intracellular)
   Genes: PSEBR_a3378 or PSEBR_a3379 or PSEBR_a3380 or PSEBR_a3381 or PSEBR_a4138 or PSEBR_a5619

10. enzyme N6-(dihydrolipoyl)lysine:NAD+ oxidoreductase (MNXR60456_i), EC 1.8.1.4
   H(+) + NADH(2-) + Enzyme N6-(lipoyl)lysine <=> dihydrolipoylprotein + NAD(+)  (intracellular)
   Genes: PSEBR_a3381 or PSEBR_a4138 or PSEBR_a5619 or PSEBR_a4139 or PSEBR_a4140 or PSEBR_a3378 or PSEBR_a3379 or PSEBR_a3380 or PSEBR_a2189 or PSEBR_a3210 or PSEBR_a3211 or PSEBR_a3212 or PSEBR_a482 or PSEBR_a483

11. (S)-2-methylbutanoyl-CoA:enzyme N6-(dihydrolipoyl)lysine S-(2-methylbutanoyl)transferase (MNXR59455_i), EC 2.3.1.168
   dihydrolipoylprotein + 2-methylbutanoyl-CoA <=> CoA + [Dihydrolipoyllysine-residue (2-methylpropanoyl)transferase] S-(2-methylbutanoyl)dihydrolipoyllysine  (intracellular)
   Genes: PSEBR_a3380 or PSEBR_a3378 or PSEBR_a3379 or PSEBR_a3381 or PSEBR_a4138 or PSEBR_a5619

12. 2-methylpropanoyl-CoA:enzyme N6-(dihydrolipoyl)lysine S-(2-methylpropanoyl)transferase (MNXR15106_i), EC 2.3.1.168
   dihydrolipoylprotein + isobutyryl-CoA <=> CoA + [Dihydrolipoyllysine-residue (2-methylpropanoyl)transferase] S-(2-methylpropanoyl)dihydrolipoyllysine  (intracellular)
   Genes: PSEBR_a3380

13. R07600 (MNXR60444_i), EC 1.2.4.4
   H(+) + [Dihydrolipoyllysine-residue (2-methylpropanoyl)transferase] S-(2-methylpropanoyl)dihydrolipoyllysine + Thiamine diphosphate <=> 2-Methyl-1-hydroxypropyl-TPP + Enzyme N6-(lipoyl)lysine  (intracellular)
   Genes: PSEBR_a3378 or PSEBR_a3379

14. R07599 (MNXR60443_i), EC 1.2.4.4
   2 H(+) + 3-methyl-2-oxobutanoate + Thiamine diphosphate <=> CO(2) + 2-Methyl-1-hydroxypropyl-TPP  (intracellular)
   Genes: PSEBR_a3378 or PSEBR_a3379

15. R07601 (MNXR60445_i), EC 1.2.4.4
   2 H(+) + 4-methyl-2-oxopentanoate + Thiamine diphosphate <=> CO(2) + 3-Methyl-1-hydroxybutyl-TPP  (intracellular)
   Genes: PSEBR_a3378 or PSEBR_a3379

16. R07602 (MNXR60446_i), EC 1.2.4.4
   H(+) + [Dihydrolipoyllysine-residue (2-methylpropanoyl)transferase] S-(3-methylbutanoyl)dihydrolipoyllysine + Thiamine diphosphate <=> 3-Methyl-1-hydroxybutyl-TPP + Enzyme N6-(lipoyl)lysine  (intracellular)
   Genes: PSEBR_a3378 or PSEBR_a3379

17. 3-methylbutanoyl-CoA:enzyme N6-(dihydrolipoyl)lysine S-(3-methylbutanoyl)transferase (MNXR15557_i), EC 2.3.1.168
   dihydrolipoylprotein + isovaleryl-CoA <=> CoA + [Dihydrolipoyllysine-residue (2-methylpropanoyl)transferase] S-(3-methylbutanoyl)dihydrolipoyllysine  (intracellular)
   Genes: PSEBR_a3380

18. (3R)-beta-leucine:NAD+ oxidoreductase(deaminating) (MNXR15507_i), EC 1.4.1.9
   H2O + (3R)-beta-leucine zwitterion + NAD(+) <=> H(+) + NADH(2-) + NH4(+) + 3-oxo-4-methylpentanoate  (intracellular)
   Genes: PSEBR_a4692

19. L-leucine:NAD+ oxidoreductase (deaminating) (MNXR5732_i), EC 1.4.1.9
   H(+) + NADH(2-) + NH4(+) + 4-methyl-2-oxopentanoate <=> L-leucine zwitterion + H2O + NAD(+)  (intracellular)
   Genes: PSEBR_a4692 or PSEBR_a3382

20. L-Leucine:2-oxoglutarate aminotransferase (MNXR31792_i), EC 2.6.1.42, 2.6.1.6, 2.6.1.67
   4-methyl-2-oxopentanoate + L-glutamate <=> L-leucine zwitterion + 2-oxoglutarate  (intracellular)
   Genes: PSEBR_a3382 or PSEBR_a4692

21. L-Valine:2-oxoglutarate aminotransferase (MNXR32586_i), EC 2.6.1.42, 2.6.1.6
   3-methyl-2-oxobutanoate + L-glutamate <=> L-valine zwitterion + 2-oxoglutarate  (intracellular)
   Genes: PSEBR_a3382 or PSEBR_a1629 or PSEBR_a4692

22. L-Isoleucine:2-oxoglutarate aminotransferase (MNXR31743_i), EC 2.6.1.42, 2.6.1.67
   2-oxoglutarate + L-isoleucine zwitterion <=> (S)-3-methyl-2-oxovalerate + L-glutamate  (intracellular)
   Genes: PSEBR_a3382 or PSEBR_a4692

23. L-Isoleucine:oxygen oxidoreductase (deaminating) (MNXR5949_i), EC 1.4.3.2
   H2O + L-isoleucine zwitterion + dioxygen <=> NH4(+) + hydrogen peroxide + (S)-3-methyl-2-oxovalerate  (intracellular)
   Genes: PSEBR_a3382

24. L-Valine:NAD+ oxidoreductase(deaminating) (MNXR14818_i), EC 1.4.1.23, 1.4.1.9
   H(+) + NADH(2-) + NH4(+) + 3-methyl-2-oxobutanoate <=> L-valine zwitterion + H2O + NAD(+)  (intracellular)
   Genes: PSEBR_a4692 or PSEBR_a1629 or PSEBR_a3382

25. 3-Hydroxy-2-methylpropanoate:NAD+ oxidoreductase (MNXR2960_i), EC 1.1.1.31, 1.1.1.35
   3-hydroxy-2-isobutyrate + NAD(+) <=> H(+) + NADH(2-) + (S)-methylmalonate semialdehyde  (intracellular)
   Genes: PSEBR_a1747 or PSEBR_a4005

26. (S)-Methylmalonate semialdehyde:NAD+ oxidoreductase (MNXR15472_i), EC 1.2.1.3
   H2O + NAD(+) + (S)-methylmalonate semialdehyde <=> 2 H(+) + NADH(2-) + methylmalonate(2-)  (intracellular)
   Genes: PSEBR_a3647 or PSEBR_a568 or PSEBR_a818

27. (2S,3S)-3-hydroxy-2-methylbutanoyl-CoA:NAD+ oxidoreductase (MNXR2909_i), EC 1.1.1.178, 1.1.1.35
   H(+) + NADH(2-) + 2-methylacetoacetyl-CoA(4-) <=> (2S,3S)-3-hydroxy-2-methylbutanoyl-CoA(4-) + NAD(+)  (intracellular)
   Genes: PSEBR_a1747 or PSEBR_a4005

28. (2S,3S)-3-Hydroxy-2-methylbutanoyl-CoA hydro-liase (MNXR1873_i), EC 4.2.1.17
   H2O + 2-methylbut-2-enoyl-CoA <=> (2S,3S)-3-hydroxy-2-methylbutanoyl-CoA(4-)  (intracellular)
   Genes: PSEBR_a1747 or PSEBR_a2804 or PSEBR_a2935 or PSEBR_a4001 or PSEBR_a4005

29. L-Alanine:3-oxopropanoate aminotransferase (MNXR6030_i), EC 2.6.1.18
   L-alanine zwitterion + (S)-methylmalonate semialdehyde <=> (S)-3-aminoisobutyric acid zwitterion + pyruvate  (intracellular)
   Genes: PSEBR_a680

30. 3-Methylcrotonoyl-CoA:carbon-dioxide ligase (ADP-forming) (MNXR35990_i), EC 6.4.1.4
   H(+) + ADP + phosphate + 3-methylglutaconyl-CoA <=> ATP + 3-methylbut-2-enoyl-CoA + bicarbonate  (intracellular)
   Genes: PSEBR_a1842 or PSEBR_a1844

31. 3-Hydroxyisopentyl-CoA hydro-lyase (MNXR5605_i), EC 4.2.1.17
   H2O + 3-methylbut-2-enoyl-CoA <=> 3-hydroxyisovaleryl-CoA  (intracellular)
   Genes: PSEBR_a1747 or PSEBR_a2804 or PSEBR_a2935 or PSEBR_a4001 or PSEBR_a4005

32. 3-methylbutanoyl-CoA:(acceptor) 2,3-oxidoreductase (MNXR54968_i), EC 1.3.8.4, 1.3.8.7, 1.3.99.10, 1.3.99.3
   H(+) + isovaleryl-CoA + FAD <=> H(+) + FADH2 + 3-methylbut-2-enoyl-CoA  (intracellular)
   Genes: PSEBR_a1845

33. (S)-3-Hydroxyisobutyryl-CoA hydro-lyase (MNXR32870_i), EC 4.2.1.17
   H2O + methacrylyl-CoA <=> (S)-3-hydroxyisobutyryl-CoA  (intracellular)
   Genes: PSEBR_a1747 or PSEBR_a2804 or PSEBR_a2935 or PSEBR_a4001 or PSEBR_a4005

34. 2-methylpropanoyl-CoA:(acceptor) 2,3-oxidoreductase (MNXR59384_i), EC 1.3.8.1, 1.3.8.7, 1.3.99.-, 1.3.99.12
   AH2 + methacrylyl-CoA <=> isobutyryl-CoA + an oxidized electron acceptor  (intracellular)
   Genes: PSEBR_a472

35. (S)-2-methylbutanoyl-CoA:acceptor 2,3-oxidoreductase (MNXR57763_i), EC 1.3.8.1, 1.3.8.7, 1.3.99.12, 1.3.99.2, 1.3.99.3
   AH2 + 2-methylbut-2-enoyl-CoA <=> 2-methylbutanoyl-CoA + an oxidized electron acceptor  (intracellular)
   Genes: PSEBR_a472

Genes: PSEBR_a3381, PSEBR_a4138, PSEBR_a5619, PSEBR_a4139, PSEBR_a4140, PSEBR_a3378, PSEBR_a3379, PSEBR_a3380, PSEBR_a2189, PSEBR_a3210, PSEBR_a3211, PSEBR_a3212, PSEBR_a482, PSEBR_a483, PSEBR_a1530, PSEBR_a1904, PSEBR_a2061, PSEBR_a2321, PSEBR_a2937, PSEBR_a4006, PSEBR_a652, PSEBR_a2322, PSEBR_a1847, PSEBR_a1905, PSEBR_a1906, PSEBR_a4692, PSEBR_a1843, PSEBR_a1842, PSEBR_a1844, PSEBR_a1747, PSEBR_a2804, PSEBR_a2935, PSEBR_a4001, PSEBR_a4005, PSEBR_a1845, PSEBR_a3382, PSEBR_a1629, PSEBR_a1748, PSEBR_a3647, PSEBR_a568, PSEBR_a818, PSEBR_a3353, PSEBR_a681, PSEBR_a689, PSEBR_a680, PSEBR_a472